Ubiquinone biosynthesis in Aureobasidium subglaciale EXF-2481

Class: Cofactor biosynthesis. Proteins placed by automatic annotation (unreviewed entries).

Member: 2-methoxy-6-polyprenyl-1,4-benzoquinol methylase (EC 2.1.1.201). Genes: COQ5 (AUEXF2481DRAFT_36880, A0A074YQC2)
  a 2-methoxy-6-(all-trans-polyprenyl)benzene-1,4-diol + S-adenosyl-L-methionine = a 5-methoxy-2-methyl-3-(all-trans-polyprenyl)benzene-1,4-diol + S-adenosyl-L-homocysteine + H(+) [RHEA:28286]
Member: 3-demethylubiquinol 3-O-methyltransferase (EC 2.1.1.64); polyprenyldihydroxybenzoate methyltransferase (EC 2.1.1.114). Genes: COQ3 (AUEXF2481DRAFT_28817, A0A074YQ04)
  a 3-demethylubiquinol + S-adenosyl-L-methionine = a ubiquinol + S-adenosyl-L-homocysteine + H(+) [RHEA:44380]
  a 3-demethylubiquinone + S-adenosyl-L-methionine = a ubiquinone + S-adenosyl-L-homocysteine [RHEA:81215]
  a 3,4-dihydroxy-5-(all-trans-polyprenyl)benzoate + S-adenosyl-L-methionine = a 4-hydroxy-3-methoxy-5-(all-trans-polyprenyl)benzoate + S-adenosyl-L-homocysteine + H(+) [RHEA:44452]
Member: 4-hydroxybenzoate polyprenyltransferase (EC 2.5.1.39). Genes: AUEXF2481DRAFT_34742 (A0A074ZQG0)
  an all-trans-polyprenyl diphosphate + 4-hydroxybenzoate = a 4-hydroxy-3-(all-trans-polyprenyl)benzoate + diphosphate [RHEA:44504]
Member: 3-demethoxyubiquinol 3-hydroxylase (EC 1.14.99.60). Genes: COQ7 (AUEXF2481DRAFT_68319, A0A074YF10)
  a 5-methoxy-2-methyl-3-(all-trans-polyprenyl)benzene-1,4-diol + AH2 + O2 = a 3-demethylubiquinol + A + H2O [RHEA:50908]
Member: 4-hydroxy-3-methoxy-5-polyprenylbenzoate decarboxylase (EC 4.1.1.130). Genes: COQ4 (AUEXF2481DRAFT_63821, A0A074YGS5)
  a 4-hydroxy-3-methoxy-5-(all-trans-polyprenyl)benzoate + H(+) = a 2-methoxy-6-(all-trans-polyprenyl)phenol + CO2 [RHEA:81179]
Member: 4-hydroxy-3-polyprenylbenzoate 5-hydroxylase (EC 1.14.15.45); 2-methoxy-6-polyprenylphenol 4-hydroxylase (EC 1.14.15.46). Genes: COQ6 (AUEXF2481DRAFT_41703, A0A074Y6Q7)
  a 4-hydroxy-3-(all-trans-polyprenyl)benzoate + 2 reduced [2Fe-2S]-[ferredoxin] + O2 + 2 H(+) = a 3,4-dihydroxy-5-(all-trans-polyprenyl)benzoate + 2 oxidized [2Fe-2S]-[ferredoxin] + H2O [RHEA:81195]
  a 2-methoxy-6-(all-trans-polyprenyl)phenol + 2 reduced [2Fe-2S]-[ferredoxin] + O2 + 2 H(+) = a 2-methoxy-6-(all-trans-polyprenyl)benzene-1,4-diol + 2 oxidized [2Fe-2S]-[ferredoxin] + H2O [RHEA:81183]
Other members. Genes: AUEXF2481DRAFT_61685 (A0A074YUH4)
